EMBL GEMs Geobacter pickeringii G13: Energy Metabolism
Organism: Geobacter pickeringii G13
13 reactions and 32 genes.
The model file names no subsystems; reactions are grouped by the subsystem or pathway that their identifiers have in BiGG, VMH, KEGG or MetaCyc, so a group may be only a fragment of its pathway.

reaction | equation | compartment | EC | gene rule | PMID
Quinon:iron(III) oxidoreductase | 2 Fe3+ [extracellular space] + Ubiquinol [cytosol] -> 2 Fe2+ [extracellular space] + 2 H+ [extracellular space] + Ubiquinone [cytosol] | several | - | - | -
Flavodoxin : nadp reductase | 2 Flavodoxin reduced + H+ + NADH + 2 NADP+ <-> 2 Flavodoxin semi oxidized + NAD+ + 2 NADPH | cytosol | - | WP_039744145.1 and WP_039744147.1 | -
Ferredoxin : nadp reductase | H+ + NADH + 2 NADP+ + Ferredoxin (reduced form 4:2) -> NAD+ + 2 NADPH + Ferredoxin (oxidized form 4:2) | cytosol | - | WP_039744145.1 and WP_039744147.1 | -
NAD:FAD oxidoreductase | FADH2 + 2 NAD+ + Ferredoxin (reduced form 4:2) <-> FAD + 2 NADH + Ferredoxin (oxidized form 4:2) | cytosol | - | (WP_039742534.1 and WP_039742536.1) or (WP_039742595.1 and WP_039742596.1) or (WP_039743889.1 and WP_039743891.1) or (WP_039744925.1 and WP_039744927.1) or (WP_039744938.1 and WP_039744939.1) | -
Cytochrome-c oxidase (2 protons translocated) periplasm | 4 H+ [cytosol] + 0.5 O2 [cytosol] + 2 Ferrocytochrome C [cytosol] -> H2O [cytosol] + 2 H+ [periplasm] + 2 Ferricytochrome c [cytosol] | several | 1.9.3.1 | WP_039744342.1 and WP_039744343.1 and WP_039744345.1 and WP_039744347.1 | -
Cytochrome b Cytochrome c electron transfer | Ferrocytochrome c C42H53FeN8O6S2 + Ferricytochrome c <-> Ferricytochrome b + Ferrocytochrome C | cytosol | - | WP_039744224.1 | -
Cytochrome b Menaquinone oxidoreductase | Menaquinol 8 [cytosol] + 2 Ferricytochrome b [cytosol] -> Menaquinone 8 [cytosol] + 2 H+ [periplasm] + 2 Ferrocytochrome c C42H53FeN8O6S2 [cytosol] | several | - | WP_039744038.1 | -
Menaquinone:FAD oxidoreductase | FADH2 + Menaquinone 8 -> FAD + Menaquinol 8 | cytosol | - | (WP_039742532.1 and WP_039742534.1 and WP_039742536.1) or (WP_039742542.1 and WP_039742595.1 and WP_039742596.1) or (WP_039743887.1 and WP_039743889.1 and WP_039743891.1) or (WP_039744925.1 and WP_039744927.1 and WP_039744929.1) | -
Menaquinone cytochrome oxidoreductase (periplasmic) 3 proton translocated / 2e- | H+ [cytosol] + Menaquinol 8 [cytosol] + 2 Ferricytochrome c [cytosol] -> Menaquinone 8 [cytosol] + 3 H+ [periplasm] + 2 Ferrocytochrome C [cytosol] | several | - | WP_039741767.1 and WP_039741768.1 and WP_039741770.1 | -
Hydrogenase (menaquinone8: 2 protons) | 2 H+ [cytosol] + H2 [cytosol] + Menaquinone 8 [cytosol] -> Menaquinol 8 [cytosol] + 2 H+ [extracellular space] | several | - | WP_039740931.1 and WP_039740937.1 | -
Periplasmic Cytochromes Intracellular cytochrome electron transfer (proton coupled, 1 H+ in) | H+ [cytosol] + Ferricytochrome c [cytosol] + Periplasmic cytochromes c type - reduced [periplasm] -> H+ [periplasm] + Ferrocytochrome C [cytosol] + Periplasmic cytochromes c type oxidized [periplasm] | several | - | WP_039744003.1 and WP_039744224.1 | -
Electrode Cytochrome interaction - Anode (Electrons Out) | Anode (oxidized) + Outer Membrane Cytochrome c reduced (high potential) -> Anode (reduced) + Outer Membrane Cytochrome c type oxidized (high potential) | extracellular space | - | WP_039740373.1 or WP_039740375.1 or WP_039740408.1 or WP_039741120.1 | -
Outer Membrane Cytochrome Periplasmic Cytochrome redox (electrons Out) | Outer Membrane Cytochrome c type oxidized (high potential) [extracellular space] + Periplasmic cytochromes c type - reduced [periplasm] -> Outer Membrane Cytochrome c reduced (high potential) [extracellular space] + Periplasmic cytochromes c type oxidized [periplasm] | several | - | WP_039741120.1 and WP_039744003.1 | -

Genes: WP_039744342.1, WP_039744343.1, WP_039744345.1, WP_039744347.1, WP_039744224.1, WP_039744038.1, WP_039741767.1, WP_039741768.1, WP_039741770.1, WP_039740373.1, WP_039740375.1, WP_039740408.1, WP_039741120.1, WP_039742532.1, WP_039742534.1, WP_039742536.1, WP_039742542.1, WP_039742595.1, WP_039742596.1, WP_039743887.1, WP_039743889.1, WP_039743891.1, WP_039744925.1, WP_039744927.1, WP_039744929.1, WP_039744145.1, WP_039744147.1, WP_039740931.1, WP_039740937.1, WP_039744938.1, WP_039744939.1, WP_039744003.1